Target: LOC120102832
Organism: Rattus norvegicus (translated from human by orthology)
Identifier: A0A8I6ADB2

Regulation collected from pathway and interaction resources:
Binding partners, no direction known: Cacna1a [InnateDB, Lit-BM-17; PMID 21078624]